Buprenorphine Action Pathway (New) (PW126551)

Organism: Homo sapiens
Category: Drug Action

Description
Buprenorphine is a partial opioid agonist used for management of severe pain that is not responsive to alternative treatments. Also used for maintenance treatment of opioid addiction. It is a weak partial mu-opioid receptor agonist and a weak kappa-opioid receptor antagonist used for the treatment of severe pain. It is also commonly used as an alternative to methadone for the treatment of severe opioid addiction. Buprenorphine acts as a partial mu-opioid receptor agonist with a high affinity for the receptor, but lower intrinsic activity compared to other full mu-opioid agonists such as heroin, oxycodone, or methadone. This means that buprenorphine preferentially binds the opioid receptor and displaces lower affinity opioids without activating the receptor to a comparable degree. This effect can be beneficial, however, as dose-related side effects such as respiratory depression, sedation, and intoxication also plateau at around 32mg, resulting in a lower risk of overdose compared to methadone and other full agonist opioids. It also means that opioid-dependent patients do not experience sedation or euphoria at the same rate that they might experience with more potent opioids, improving quality of life for patients with severe pain and reducing the reinforcing effects of opioids which can lead to drug-seeking behaviours. Treatment of opioid addiction with buprenorphine, methadone, or slow-release oral morphine (SROM) is termed Opioid Agonist Treatment (OAT) or Opioid Substitution Therapy (OST). The intention of substitution of illicit opioids with the long-acting opioids used in OAT is to prevent withdrawal symptomns for 24-36 hours following dosing to ultimately reduce cravings and drug-seeking behaviours. Use of OAT is also intended to improved social stabilization including a reduction in crime rates, marginalization, incarceration, and use of illicit substances such as heroin or fentanyl. Buprenorphine binds to mu opioid receptors, stimulating the exchange of GTP for GDP on the G-protein complex. As the effector system is adenylate cyclase and cAMP located at the inner surface of the plasma membrane, opioids decrease intracellular cAMP by inhibiting adenylate cyclase. Subsequently, the release of nociceptive neurotransmitters such as GABA is inhibited. Opioids close N-type voltage-operated calcium channels and open calcium-dependent inwardly rectifying potassium channels. This results in hyperpolarization and reduced neuronal excitability.

Reactions among these elements
1. Adenosine triphosphate => cAMP + Pyrophosphate; catalyst: Adenylate cyclase type 2 (ADCY2), Adenylate cyclase bound to G(s) subunit alpha (ADCY2, GNAS), Adenylyl cyclase complex (ADCY1, ADCY2, ADCY3, ADCY5, ADCY6, ADCY7, ADCY8, ADCY9, ADCY4)
2. Adenosine triphosphate => cAMP; catalyst: Adenylate cyclase type 2 (ADCY2)

Proteins
Beta-endorphin (POMC, P01189); Adenylate cyclase type 2 (ADCY2, Q08462); Mu-type opioid receptor (OPRM1, P35372); Guanine nucleotide-binding protein G(i) subunit alpha-1 (GNAI1, P63096)

Compounds and other labels in the diagram
Adenosine triphosphate; Buprenorphine; Calcium; Dopamine; Guanosine triphosphate; Magnesium; Potassium; Pyrophosphate; γ-Aminobutyric acid

References
PMID 20926668